Pfkfb2
Organism: Rattus norvegicus (translated from human by orthology)
Evidence: text mining, prediction, high-throughput screens or automatic expansion of pathway diagrams; not curated as such by hand
Identifier: Q9JJH5
Protein name: 6-phosphofructo-2-kinase/fructose-2,6-bisphosphatase 2

Text-mined or predicted regulation:
1. Prkcb (Protein kinase C beta type) acts on Pfkfb2 [NetworKIN; PMID 17570479]
2. A6HC66 induces transcription of Pfkfb2 [ExTRI, RegNetwork, TRED, DoRothEA confidence D; PMID 17143338]
3. Transcription factors without a cited paper, each regulates transcription of Pfkfb2: A0A8I5ZMQ8, Egr1, Ets1, Fos, Mitf, Spi1 [PAZAR, DoRothEA confidence D]; A6HJD2, A6JMJ5 [ENCODE-proximal]; Zfp318 [ReMap, DoRothEA confidence D]
4. Phosphorylation at Ser486 by Rps6ka3 [KEA; PMID 17570479]; Prkcb [KEA; PMID 17570479]